L-leucine biosynthesis in Calorimonas adulescens

Class: Amino-acid biosynthesis. Proteins placed by automatic annotation (unreviewed entries).

Sub-pathway: L-leucine from 3-methyl-2-oxobutanoate
Step 2 of 4: 3-isopropylmalate dehydratase (EC 4.2.1.33). Genes: leuD (FWJ32_09215, A0A5D8QA82), leuC (FWJ32_09220, A0A5D8QAG7), leuC (FWJ32_09235, A0A5D8QBJ3), leuD (FWJ32_09230, A0A5D8QDA0)
  (2R,3S)-3-isopropylmalate = (2S)-2-isopropylmalate [RHEA:32287]
Step 4 of 4: branched-chain-amino-acid transaminase (EC 2.6.1.42). Genes: ilvE (FWJ32_07535, A0A5D8QBC9)
  L-valine + 2-oxoglutarate = 3-methyl-2-oxobutanoate + L-glutamate [RHEA:24813]
  L-isoleucine + 2-oxoglutarate = (S)-3-methyl-2-oxopentanoate + L-glutamate [RHEA:24801]
  L-leucine + 2-oxoglutarate = 4-methyl-2-oxopentanoate + L-glutamate [RHEA:18321]
